A KEGG organism pathway
Organism: Anaerococcus vaginalis (Prokaryotes > Bacteria > other Bacillota > Anaerococcus)
Genes are placed on KEGG's reference pathway by orthology. The organism may not use every step.

## Reactions
Propanoyl-CoA <=> Propenoyl-CoA. Electron-transferring flavoprotein + Propanoyl-CoA <=> Reduced electron-transferring flavoprotein + Propenoyl-CoA (R04432, EC 1.3.8.1). Catalysed by butyryl-CoA dehydrogenase: I6H45_02080.
beta-Alanine => Pantothenate. ATP + (R)-Pantoate + beta-Alanine <=> AMP + Diphosphate + Pantothenate (R02473, EC 6.3.2.1). Catalysed by pantoate--beta-alanine ligase: I6H45_00490.
L-Aspartate => beta-Alanine. L-Aspartate <=> beta-Alanine + CO2 (R00489, EC 4.1.1.11). Catalysed by aspartate 1-decarboxylase: I6H45_00495.
5,6-Dihydrouracil <=> 3-Ureidopropionate. 5,6-Dihydrouracil + H2O <=> 3-Ureidopropionate (R02269, EC 3.5.2.2). Catalysed by dihydropyrimidinase: hydA (I6H45_07655), hydA (I6H45_07700).
3-Aminopropanal => beta-Alanine. 3-Aminopropanal + NAD+ + H2O <=> beta-Alanine + NADH + H+ (R00904, EC 1.2.1.3). Catalysed by aldehyde dehydrogenase (NAD+): I6H45_05590.
4-Aminobutyraldehyde => 4-Aminobutanoate. 4-Aminobutyraldehyde + NAD+ + H2O <=> 4-Aminobutanoate + NADH + H+ (R02549, EC 1.2.1.3). Catalysed by aldehyde dehydrogenase (NAD+): I6H45_05590.

The pathway described above: beta-Alanine metabolism - Anaerococcus vaginalis
KEGG pathway avg00410
Class: Metabolism > Metabolism of other amino acids
